MapMan bin: External stimuli response > light > red/far red light > substrate adaptor module of CUL4-DDB1 ubiquitin ligase complex
Species: Aquilegia oxysepala
Database: MapMan bin assignment (PLAZA 5.0)
Identifier: 26.1.1.3
Parent bin: External stimuli response > light > red/far red light
Child terms with annotated genes: External stimuli response > light > red/far red light > substrate adaptor module of CUL4-DDB1 ubiquitin ligase complex > component COP1 (1); External stimuli response > light > red/far red light > substrate adaptor module of CUL4-DDB1 ubiquitin ligase complex > regulator component SPA (3)

External stimuli response > light > red/far red light > substrate adaptor module of CUL4-DDB1 ubiquitin ligase complex > component COP1 (1):
Aqoxy1G02898

External stimuli response > light > red/far red light > substrate adaptor module of CUL4-DDB1 ubiquitin ligase complex > regulator component SPA (3):
Aqoxy1G01620, Aqoxy5G04129, Aqoxy7G00157
